(R)-pantothenate biosynthesis in Anoxybacillus tengchongensis

Class: Cofactor biosynthesis. Proteins placed by automatic annotation (unreviewed entries).

Sub-pathway: (R)-pantoate from 3-methyl-2-oxobutanoate
Step 1 of 2: 3-methyl-2-oxobutanoate hydroxymethyltransferase (EC 2.1.2.11). Genes: panB (HNQ82_000379, A0A7W9YNS2)
  (6R)-5,10-methylene-5,6,7,8-tetrahydrofolate + 3-methyl-2-oxobutanoate + H2O = 2-dehydropantoate + (6S)-5,6,7,8-tetrahydrofolate [RHEA:11824]
Step 2 of 2: 2-dehydropantoate 2-reductase (EC 1.1.1.169). Genes: HNQ82_000709 (A0A7W9YPC8)
  (R)-pantoate + NADP(+) = 2-dehydropantoate + NADPH + H(+) [RHEA:16233]

Sub-pathway: beta-alanine from L-aspartate
Step 1 of 1: aspartate 1-decarboxylase (EC 4.1.1.11). Genes: panD (HNQ82_000381, A0A7W9YQT6)
  L-aspartate + H(+) = beta-alanine + CO2 [RHEA:19497]

Sub-pathway: (R)-pantothenate from (R)-pantoate and beta-alanine
Step 1 of 1: pantoate--beta-alanine ligase (AMP-forming) (EC 6.3.2.1). Genes: panC (HNQ82_000380, A0A7W9YNR6)
  (R)-pantoate + beta-alanine + ATP = (R)-pantothenate + AMP + diphosphate + H(+) [RHEA:10912]
